Pathway: Histidine metabolism - Saccharolobus shibatae
KEGG pathway sshi00340
Organism: Saccharolobus shibatae (Prokaryotes > Archaea > Thermoproteota > Saccharolobus)
Projected from a reference pathway through KEGG orthologs, so not all of it need apply to this organism.
Class: Metabolism > Amino acid metabolism

Histidine biosynthesis, PRPP => histidine (module M00026, partly present):
Step 1: 5-Phospho-alpha-D-ribose 1-diphosphate <=> 1-(5-Phospho-D-ribosyl)-ATP. 1-(5-Phospho-D-ribosyl)-ATP + Diphosphate <=> ATP + 5-Phospho-alpha-D-ribose 1-diphosphate (R01071, EC 2.4.2.17). Catalysed by ATP phosphoribosyltransferase: J5U23_02808.
Step 2: 1-(5-Phospho-D-ribosyl)-ATP => Phosphoribosyl-AMP. 1-(5-Phospho-D-ribosyl)-ATP + H2O <=> Phosphoribosyl-AMP + Diphosphate (R04035, EC 3.6.1.31). Catalysed by phosphoribosyl-ATP pyrophosphohydrolase: J5U23_02803.
Step 3: Phosphoribosyl-AMP => 5-(5-Phospho-D-ribosylaminoformimino)-1-(5-phosphoribosyl)-imidazole-4-carboxamide. Phosphoribosyl-AMP + H2O <=> 5-(5-Phospho-D-ribosylaminoformimino)-1-(5-phosphoribosyl)-imidazole-4-carboxamide (R04037, EC 3.5.4.19). Catalysed by phosphoribosyl-AMP cyclohydrolase: J5U23_02801.
Step 4: 5-(5-Phospho-D-ribosylaminoformimino)-1-(5-phosphoribosyl)-imidazole-4-carboxamide <=> N-(5'-Phospho-D-1'-ribulosylformimino)-5-amino-1-(5''-phospho-D-ribosyl)-4-imidazolecarboxamide (R04640, EC 5.3.1.16). Catalysed by phosphoribosylformimino-5-aminoimidazole carboxamide ribotide isomerase: J5U23_02807.
Step 5: N-(5'-Phospho-D-1'-ribulosylformimino)-5-amino-1-(5''-phospho-D-ribosyl)-4-imidazolecarboxamide => D-erythro-1-(Imidazol-4-yl)glycerol 3-phosphate. N-(5'-Phospho-D-1'-ribulosylformimino)-5-amino-1-(5''-phospho-D-ribosyl)-4-imidazolecarboxamide + L-Glutamine <=> D-erythro-1-(Imidazol-4-yl)glycerol 3-phosphate + 1-(5'-Phosphoribosyl)-5-amino-4-imidazolecarboxamide + L-Glutamate (R04558, EC 4.3.2.10). Catalysed by imidazole glycerol-phosphate synthase subunit HisF: J5U23_02805; imidazole glycerol-phosphate synthase subunit HisH: J5U23_02802.
Step 6: D-erythro-1-(Imidazol-4-yl)glycerol 3-phosphate => 3-(Imidazol-4-yl)-2-oxopropyl phosphate. D-erythro-1-(Imidazol-4-yl)glycerol 3-phosphate <=> 3-(Imidazol-4-yl)-2-oxopropyl phosphate + H2O (R03457, EC 4.2.1.19). Catalysed by imidazoleglycerol-phosphate dehydratase: J5U23_02806.
Step 7: 3-(Imidazol-4-yl)-2-oxopropyl phosphate <=> L-Histidinol phosphate. L-Histidinol phosphate + 2-Oxoglutarate <=> 3-(Imidazol-4-yl)-2-oxopropyl phosphate + L-Glutamate (R03243, EC 2.6.1.9). Catalysed by histidinol-phosphate aminotransferase: J5U23_02809, J5U23_02986.
Step 8: L-Histidinol phosphate => L-Histidinol. Reaction R03013. No gene is listed for this step.
Step 9: L-Histidinol => L-Histidinal. L-Histidinol + NAD+ <=> L-Histidinal + NADH + H+ (R03012, EC 1.1.1.23). Catalysed by histidinol dehydrogenase: J5U23_02804.
Step 10: L-Histidinal => L-Histidine. L-Histidinal + H2O + NAD+ <=> L-Histidine + NADH + H+ (R01163, EC 1.1.1.23). Catalysed by histidinol dehydrogenase: J5U23_02804.
